MapMan bin: Multi-process regulation > phosphatidylinositol and inositol phosphate system > phosphatidylinositol 3,5-bisphosphate signalling > phosphatidylinositol 3,5-bisphosphate biosynthesis scaffold protein (VAC14)
Species: Oryza sativa Japonica Group
Database: MapMan bin assignment (MapMan store resource 541)
Identifier: 27.6.3.2
Parent bin: Multi-process regulation > phosphatidylinositol and inositol phosphate system > phosphatidylinositol 3,5-bisphosphate signalling

Genes assigned to this bin (1):
- LOC4332109 (protein VAC14 homolog)
